Threonine and Lysine Metabolism in Thalassobius mediterraneus CECT 5383
Subsystem of EMBL GEMs Thalassobius mediterraneus CECT 5383, a genome-scale metabolic model of Thalassobius mediterraneus CECT 5383. It holds 13 reactions and 15 genes.
The model file names no subsystems; reactions are grouped by the subsystem or pathway that their identifiers have in BiGG, VMH, KEGG or MetaCyc, so a group may be only a fragment of its pathway.

1. Aspartate kinase, EC 2.7.2.4
   L-Aspartate + ATP <-> 4-Phospho-L-aspartate + ADP  (cytosol)
   Genes: WP_058319786.1

2. Aspartate-semialdehyde dehydrogenase, EC 1.2.1.11
   L-Aspartate 4-semialdehyde + NADP+ + Phosphate <-> 4-Phospho-L-aspartate + H+ + NADPH  (cytosol)
   Genes: WP_058319361.1

3. L-allo-threonine dehydrogenase, EC 1.1.1.381
   L-Allo-threonine + NADP+ <-> L-2-Amino-3-oxobutanoate + H+ + NADPH  (cytosol)
   Genes: WP_058317488.1

4. Homoserine dehydrogenase (NADPH), EC 1.1.1.3
   L-Homoserine + NADP+ <-> L-Aspartate 4-semialdehyde + H+ + NADPH  (cytosol)
   Genes: WP_058319819.1

5. Dihydrodipicolinate synthase
   L-Aspartate 4-semialdehyde + Pyruvate -> 2,3-Dihydrodipicolinate + H+ + 2 H2O  (cytosol)
   Genes: WP_058319290.1

6. Dihydrodipicolinate reductase (NADPH), EC 1.3.1.26
   2,3-Dihydrodipicolinate + H+ + NADPH -> NADP+ + 2,3,4,5-Tetrahydrodipicolinate  (cytosol)
   Genes: WP_058319448.1

7. Tetrahydrodipicolinate succinylase, EC 2.3.1.117
   H2O + Succinyl-CoA + 2,3,4,5-Tetrahydrodipicolinate -> CoA + N-Succinyl-2-L-amino-6-oxoheptanedioate  (cytosol)
   Genes: WP_058317623.1 or WP_058318563.1

8. Succinyldiaminopimelate transaminase, EC 2.6.1.17
   2-Oxoglutarate + N-Succinyl-LL-2,6-diaminoheptanedioate <-> L-Glutamate + N-Succinyl-2-L-amino-6-oxoheptanedioate  (cytosol)
   Genes: WP_058317140.1 or WP_058319214.1

9. Homoserine kinase, EC 2.7.1.39
   ATP + L-Homoserine -> ADP + H+ + O-Phospho-L-homoserine  (cytosol)

10. Threonine synthase, EC 4.2.3.1
   H2O + O-Phospho-L-homoserine -> Phosphate + L-Threonine  (cytosol)
   Genes: WP_058318079.1

11. Succinyl-diaminopimelate desuccinylase, EC 3.5.1.18
   H2O + N-Succinyl-LL-2,6-diaminoheptanedioate -> LL-2,6-Diaminoheptanedioate + Succinate  (cytosol)
   Genes: WP_058318556.1 or WP_058319462.1

12. Diaminopimelate epimerase, EC 5.1.1.7
   LL-2,6-Diaminoheptanedioate <-> Meso-2,6-Diaminoheptanedioate  (cytosol)
   Genes: WP_058319202.1

13. Diaminopimelate decarboxylase, EC 4.1.1.20
   Meso-2,6-Diaminoheptanedioate + H+ -> CO2 + L-Lysine  (cytosol)
   Genes: WP_058318743.1